Glycolysis / Gluconeogenesis - Vigna umbellata (ricebean)
KEGG pathway vum00010
Organism: Vigna umbellata (ricebean) (Eukaryotes > Plants > Eudicots > Pea family)
Projected from a reference pathway through KEGG orthologs, so not all of it need apply to this organism.
Class: Metabolism > Carbohydrate metabolism

Glycolysis is the process of converting glucose into pyruvate and generating small amounts of ATP (energy) and NADH (reducing power). It is a central pathway that produces important precursor metabolites: six-carbon compounds of glucose-6P and fructose-6P and three-carbon compounds of glycerone-P, glyceraldehyde-3P, glycerate-3P, phosphoenolpyruvate, and pyruvate. Acetyl-CoA, another important precursor metabolite, is produced by oxidative decarboxylation of pyruvate. When the enzyme genes of this pathway are examined in completely sequenced genomes, the reaction steps of three-carbon compounds from glycerone-P to pyruvate form a conserved core module, which is found in almost all organisms and which sometimes contains operon structures in bacterial genomes. Gluconeogenesis is a synthesis pathway of glucose from noncarbohydrate precursors. It is essentially a reversal of glycolysis with minor variations of alternative paths.

Glycolysis (Embden-Meyerhof pathway), glucose => pyruvate (module M00001, complete in this genome)
1) alpha-D-Glucose => alpha-D-Glucose 6-phosphate. ATP + alpha-D-Glucose <=> ADP + alpha-D-Glucose 6-phosphate (R01786, EC 2.7.1.1). Catalysed by hexokinase: 124820908, 124829538, 124831943, 124831944, 124836044, 124836075, HKL3 (124844102), 124846631.
2) alpha-D-Glucose 6-phosphate <=> D-Fructose 6-phosphate (R13199, EC 5.3.1.9). Catalysed by glucose-6-phosphate isomerase: 124820444, 124834243, 124841602, 124847160.
3) D-Fructose 6-phosphate => D-Fructose 1,6-bisphosphate. ATP + D-Fructose 6-phosphate <=> ADP + D-Fructose 1,6-bisphosphate (R00756, EC 2.7.1.11). Catalysed by 6-phosphofructokinase 1: 124820241, PFK2 (124820878), 124830951, PFK1 (124832667), 124841984, 124844333, 124845858.
4) D-Fructose 1,6-bisphosphate <=> Glycerone phosphate + D-Glyceraldehyde 3-phosphate (R01068, EC 4.1.2.13). Catalysed by fructose-bisphosphate aldolase, class I: 124824572, 124828818, 124829276, 124833507, 124833509, 124834477, 124835053, 124841042.
5) Glycerone phosphate <=> D-Glyceraldehyde 3-phosphate. D-Glyceraldehyde 3-phosphate <=> Glycerone phosphate (R01015, EC 5.3.1.1). Catalysed by triosephosphate isomerase (TIM): TIM (124823818), TPI (124834755).
6) D-Glyceraldehyde 3-phosphate <=> 3-Phospho-D-glyceroyl phosphate. D-Glyceraldehyde 3-phosphate + Orthophosphate + NAD+ <=> 3-Phospho-D-glyceroyl phosphate + NADH + H+ (R01061, EC 1.2.1.12). Catalysed by glyceraldehyde 3-phosphate dehydrogenase (phosphorylating): 124824686, 124832937, 124833277, 124833278.
7) 3-Phospho-D-glyceroyl phosphate <=> 3-Phospho-D-glycerate. ATP + 3-Phospho-D-glycerate <=> ADP + 3-Phospho-D-glyceroyl phosphate (R01512, EC 2.7.2.3). Catalysed by phosphoglycerate kinase: 124839497, 124841084, 124841094, 124841120, 124841129.
8) 3-Phospho-D-glycerate <=> 2-Phospho-D-glycerate. 2-Phospho-D-glycerate <=> 3-Phospho-D-glycerate (R01518, EC 5.4.2.11, 5.4.2.12). Catalysed by 2,3-bisphosphoglycerate-dependent phosphoglycerate mutase: 124833478, 124842110, 124845456; 2,3-bisphosphoglycerate-independent phosphoglycerate mutase: 124847842; 2,3-bisphosphoglycerate-dependent phosphoglycerate mutase: 124826577, 124826579.
9) 2-Phospho-D-glycerate <=> Phosphoenolpyruvate. 2-Phospho-D-glycerate <=> Phosphoenolpyruvate + H2O (R00658, EC 4.2.1.11). Catalysed by enolase 1/2/3: ENOC (124820855), 124821722, 124825293, 124838112, ENO1 (124847855).
10) Phosphoenolpyruvate => Pyruvate. ATP + Pyruvate <=> ADP + Phosphoenolpyruvate (R00200, EC 2.7.1.40). Catalysed by pyruvate kinase: PKP3 (124823477), PKP-ALPHA (124823740), LOC124825618 (124825618), LOC124825782 (124825782), LOC124831390 (124831390), LOC124835547 (124835547), LOC124835839 (124835839), LOC124836855 (124836855), LOC124843881 (124843881), LOC124843912 (124843912).

Gluconeogenesis, oxaloacetate => fructose-6P (module M00003, complete in this genome)
1) Oxaloacetate => Phosphoenolpyruvate. ATP + Oxaloacetate <=> ADP + Phosphoenolpyruvate + CO2 (R00341, EC 4.1.1.49). Catalysed by phosphoenolpyruvate carboxykinase (ATP): 124822051, PCK1 (124832691).
2) Phosphoenolpyruvate <=> 2-Phospho-D-glycerate. Reaction R00658 (ENOC, 124821722, 124825293, 124838112, ENO1), as in step 9 of module M00001.
3) 2-Phospho-D-glycerate <=> 3-Phospho-D-glycerate. Reaction R01518 (124833478, 124842110, 124845456, 124847842, 124826577, 124826579), as in step 8 of module M00001.
4) 3-Phospho-D-glycerate <=> 3-Phospho-D-glyceroyl phosphate. Reaction R01512 (124839497, 124841084, 124841094, 124841120, 124841129), as in step 7 of module M00001.
5) 3-Phospho-D-glyceroyl phosphate <=> D-Glyceraldehyde 3-phosphate. Reaction R01061 (124824686, 124832937, 124833277, 124833278), as in step 6 of module M00001.
6) D-Glyceraldehyde 3-phosphate <=> Glycerone phosphate. Reaction R01015 (TIM, TPI), as in step 5 of module M00001.
7) Glycerone phosphate + D-Glyceraldehyde 3-phosphate <=> D-Fructose 1,6-bisphosphate. Reaction R01068 (124824572, 124828818, 124829276, 124833507, 124833509, 124834477, 124835053, 124841042), as in step 4 of module M00001.
8) D-Fructose 1,6-bisphosphate => D-Fructose 6-phosphate. D-Fructose 1,6-bisphosphate + H2O <=> D-Fructose 6-phosphate + Orthophosphate (R00762, EC 3.1.3.11). Catalysed by fructose-1,6-bisphosphatase I: 124822704, HCEF1 (124823440), 124832537, 124842837, 124846997.

Pyruvate oxidation, pyruvate => acetyl-CoA (module M00307, complete in this genome)
1) Pyruvate + Thiamin diphosphate => 2-(alpha-Hydroxyethyl)thiamine diphosphate. Pyruvate + Thiamin diphosphate <=> 2-(alpha-Hydroxyethyl)thiamine diphosphate + CO2 (R00014, EC 1.2.4.1, 4.1.1.1). Catalysed by pyruvate dehydrogenase E1 component subunit alpha: 124830615, 124837116, 124841215, 124843145; pyruvate dehydrogenase E1 component subunit beta: 124835013, 124849205; pyruvate decarboxylase: 124832434, 124833185, 124835392, 124847088.
2) 2-(alpha-Hydroxyethyl)thiamine diphosphate + Enzyme N6-(lipoyl)lysine <=> [Dihydrolipoyllysine-residue acetyltransferase] S-acetyldihydrolipoyllysine + Thiamin diphosphate (R03270, EC 1.2.4.1). Catalysed by pyruvate dehydrogenase E1 component subunit alpha: 124830615, 124837116, 124841215, 124843145; pyruvate dehydrogenase E1 component subunit beta: 124835013, 124849205.
3) [Dihydrolipoyllysine-residue acetyltransferase] S-acetyldihydrolipoyllysine <=> Acetyl-CoA + Enzyme N6-(dihydrolipoyl)lysine. Acetyl-CoA + Enzyme N6-(dihydrolipoyl)lysine <=> CoA + [Dihydrolipoyllysine-residue acetyltransferase] S-acetyldihydrolipoyllysine (R02569, EC 2.3.1.12). Catalysed by pyruvate dehydrogenase E2 component (dihydrolipoyllysine-residue acetyltransferase): LTA3 (124822900), 124831690, 124835631, EMB3003 (124838372), LTA2 (124843197).
- Alternative to steps 1-3: Pyruvate => Acetyl-CoA. Pyruvate + CoA + NAD+ <=> Acetyl-CoA + CO2 + NADH + H+ (R00209, EC 1.2.1.104). Catalysed by pyruvate dehydrogenase E1 component subunit alpha: 124830615, 124837116, 124841215, 124843145; pyruvate dehydrogenase E1 component subunit beta: 124835013, 124849205; dihydrolipoyl dehydrogenase: 124835379, 124836797, LPD1 (124847262); pyruvate dehydrogenase E2 component (dihydrolipoyllysine-residue acetyltransferase): LTA3, 124831690, 124835631, EMB3003, LTA2.
4) Enzyme N6-(dihydrolipoyl)lysine <=> Enzyme N6-(lipoyl)lysine. Enzyme N6-(dihydrolipoyl)lysine + NAD+ <=> Enzyme N6-(lipoyl)lysine + NADH + H+ (R07618, EC 1.8.1.4). Catalysed by dihydrolipoyl dehydrogenase: 124835379, 124836797, LPD1.

Further reactions
- alpha-D-Glucose <=> beta-D-Glucose (R01602, EC 5.1.3.3). Catalysed by aldose 1-epimerase: 124826851, 124827693, 124829434, 124829449, 124842575.
- beta-D-Glucose => beta-D-Glucose 6-phosphate. ATP + beta-D-Glucose <=> ADP + beta-D-Glucose 6-phosphate (R01600, EC 2.7.1.1). Catalysed by hexokinase: 124820908, 124829538, 124831943, 124831944, 124836044, 124836075, HKL3, 124846631.
- alpha-D-Glucose 6-phosphate <=> beta-D-Glucose 6-phosphate (R02739, EC 5.1.3.15, 5.3.1.9). Catalysed by glucose-6-phosphate 1-epimerase: 124825731, 124827603, 124830897, 124834392, 124835914, 124841867, 124843097, 124843099; glucose-6-phosphate isomerase: 124820444, 124834243, 124841602, 124847160.
- alpha-D-Glucose 6-phosphate <=> beta-D-Fructose 6-phosphate (R02740, EC 5.3.1.9). Catalysed by glucose-6-phosphate isomerase: 124820444, 124834243, 124841602, 124847160.
- D-Fructose 6-phosphate <=> D-Fructose 1,6-bisphosphate. Diphosphate + D-Fructose 6-phosphate <=> Orthophosphate + D-Fructose 1,6-bisphosphate (R00764, EC 2.7.1.90). Catalysed by diphosphate-dependent phosphofructokinase: 124822940, 124827622, 124833661.
- D-Glyceraldehyde 3-phosphate => 3-Phospho-D-glycerate. D-Glyceraldehyde 3-phosphate + NADP+ + H2O <=> 3-Phospho-D-glycerate + NADPH + H+ (R01058, EC 1.2.1.9). Catalysed by glyceraldehyde-3-phosphate dehydrogenase (NADP+): 124834489, 124838860.
- 2,3-Bisphospho-D-glycerate => 2-Phospho-D-glycerate. 2,3-Bisphospho-D-glycerate + H2O <=> 2-Phospho-D-glycerate + Orthophosphate (R09532, EC 3.1.3.80). Catalysed by multiple inositol-polyphosphate phosphatase / 2,3-bisphosphoglycerate 3-phosphatase: LOC124831184 (124831184).
- Pyruvate <=> Phosphoenolpyruvate. ATP + Pyruvate + Orthophosphate <=> AMP + Phosphoenolpyruvate + Diphosphate (R00206, EC 2.7.9.1). Catalysed by pyruvate, orthophosphate dikinase: PPDK (124827177), 124827179.
- Acetate => Acetyl-CoA. ATP + Acetate + CoA <=> AMP + Diphosphate + Acetyl-CoA (R00235, EC 6.2.1.1). Catalysed by acetyl-CoA synthetase: ACS (124831517); acetate/butyrate---CoA ligase: AAE7 (124822424), 124839934.
- 2-(alpha-Hydroxyethyl)thiamine diphosphate => Acetaldehyde. Acetaldehyde + Thiamin diphosphate <=> 2-(alpha-Hydroxyethyl)thiamine diphosphate (R00755, EC 4.1.1.1). Catalysed by pyruvate decarboxylase: 124832434, 124833185, 124835392, 124847088.
- Acetaldehyde <=> Acetate. Acetaldehyde + NAD+ + H2O <=> Acetate + NADH + H+ (R00710, EC 1.2.1.3). Catalysed by aldehyde dehydrogenase (NAD+): ALDH3F1 (124819873), 124823127, 124825196, 124829944, 124832332, 124833004, 124834421, 124838651, 124839476, 124848699; aldehyde dehydrogenase family 7 member A1: 124819683.
- (S)-Lactate <=> Pyruvate. (S)-Lactate + NAD+ <=> Pyruvate + NADH + H+ (R00703, EC 1.1.1.27). Catalysed by L-lactate dehydrogenase: 124819515, 124822124, 124847659.
- Ethanol <=> Acetaldehyde. Ethanol + NADP+ <=> Acetaldehyde + NADPH + H+ (R00746, EC 1.1.1.2). Catalysed by alcohol dehydrogenase (NADP+): 124820259, 124823855, 124825711, 124830344, 124830851, 124839871.
- Ethanol <=> Acetaldehyde. Ethanol + NAD+ <=> Acetaldehyde + NADH + H+ (R00754, EC 1.1.1.1). Catalysed by alcohol dehydrogenase: LOC124821241 (124821241), LOC124821614 (124821614), LOC124840113 (124840113); S-(hydroxymethyl)glutathione dehydrogenase / alcohol dehydrogenase: HOT5 (124819598), 124823947, 124845024, 124845339; alcohol dehydrogenase class-P: LOC124819452 (124819452), LOC124821241 (124821241), LOC124821614 (124821614), LOC124822401 (124822401), LOC124840113 (124840113), LOC124841115 (124841115), LOC124842241 (124842241).
- D-Glucose 1-phosphate <=> alpha-D-Glucose 6-phosphate (R00959, EC 5.4.2.2). Catalysed by phosphoglucomutase: PGM (124835975), LOC124845985 (124845985).

Compounds on the reference map, across all species
Pyruvate; Acetyl-CoA; D-Glucose; Acetate; Oxaloacetate; Thiamin diphosphate; Phosphoenolpyruvate; Acetaldehyde; D-Fructose 6-phosphate; D-Glucose 1-phosphate; Glycerone phosphate; D-Glyceraldehyde 3-phosphate; (S)-Lactate; 3-Phospho-D-glycerate; beta-D-Glucose; 3-Phospho-D-glyceroyl phosphate; alpha-D-Glucose; D-Fructose 1,6-bisphosphate; Ethanol; 2-Phospho-D-glycerate; alpha-D-Glucose 6-phosphate; 2,3-Bisphospho-D-glycerate; beta-D-Glucose 6-phosphate; Salicin; 2-(alpha-Hydroxyethyl)thiamine diphosphate; Arbutin; Arbutin 6-phosphate; Salicin 6-phosphate; Enzyme N6-(lipoyl)lysine; Enzyme N6-(dihydrolipoyl)lysine; [Dihydrolipoyllysine-residue acetyltransferase] S-acetyldihydrolipoyllysine

Modules complete in this genome
- Glycolysis, core module involving three-carbon compounds (M00002)
- Gluconeogenesis, oxaloacetate => fructose-6P (M00003)
- Glycolysis (Embden-Meyerhof pathway), glucose => pyruvate (M00001)
- Pyruvate oxidation, pyruvate => acetyl-CoA (M00307)

Related pathways
- Citrate cycle (TCA cycle); Pentose phosphate pathway; Starch and sucrose metabolism; Pyruvate metabolism; Propanoate metabolism; Carbon fixation by Calvin cycle
